Organism: Eucalyptus grandis

Inferred computationally, by protein orthology, from the curated rice pathway; names of forms and residue numbers follow that pathway's proteins.

Steps:

(1) Glutathione-disulfide reductase
Inputs: GSSG + NADPH + H+
Outputs: 2 GSH + NADP+
Compartment: cytosol
Catalysed by: Glutathione-disulfide reductase., glutathione-disulfide reductase (NADPH) activity (EC 1.8.1.7)
Where:
  GSSG = glutathione disulfide(2-)
  GSH = glutathionate(1-)
  Glutathione-disulfide reductase. = any of LOC104414377, LOC104426615
Follows, from another pathway: glutathione peroxidase
Leads on, in another pathway, to: glutathione peroxidase

Participating genes (2): LOC104414377, LOC104426615

These steps make up the pathway: Glutathione redox reactions II
Plant Reactome R-EGR-1119298

Parent pathway: Cofactor biosyntheses